A KEGG organism pathway
Organism: Pantherophis guttatus (corn snake) (Eukaryotes > Animals > Reptiles > Squamata)
The steps and any description are KEGG's general ones. This genome's genes are matched to them by orthology.

## Reaction sequence 1
(1) L-Tryptophan => L-Formylkynurenine. L-Tryptophan + Oxygen <=> L-Formylkynurenine (R00678, EC 1.13.11.11, 1.13.11.52). Catalysed by tryptophan 2,3-dioxygenase: TDO2 (117674718); indoleamine 2,3-dioxygenase: IDO2 (117658246).
(2) L-Formylkynurenine => L-Kynurenine. L-Formylkynurenine + H2O <=> Formate + L-Kynurenine (R01959, EC 3.5.1.9). Catalysed by arylformamidase: AFMID (117663024).
(3) L-Kynurenine => 3-Hydroxy-L-kynurenine. L-Kynurenine + Oxygen + NADPH + H+ <=> 3-Hydroxy-L-kynurenine + NADP+ + H2O (R01960, EC 1.14.13.9). Catalysed by kynurenine 3-monooxygenase: KMO (117671144).
(4) 3-Hydroxy-L-kynurenine => 3-Hydroxyanthranilate. 3-Hydroxy-L-kynurenine + H2O <=> 3-Hydroxyanthranilate + L-Alanine (R02668, EC 3.7.1.3). Catalysed by kynureninase: KYNU (117669826).
(5) 3-Hydroxyanthranilate => 2-Amino-3-carboxymuconate semialdehyde. 3-Hydroxyanthranilate + Oxygen <=> 2-Amino-3-carboxymuconate semialdehyde (R02665, EC 1.13.11.6). Catalysed by 3-hydroxyanthranilate 3,4-dioxygenase: HAAO (117671644).
(6) 2-Amino-3-carboxymuconate semialdehyde => 2-Aminomuconate semialdehyde. 2-Amino-3-carboxymuconate semialdehyde <=> 2-Aminomuconate semialdehyde + CO2 (R04323, EC 4.1.1.45). Catalysed by aminocarboxymuconate-semialdehyde decarboxylase: ACMSD (117669507).
(7) 2-Aminomuconate semialdehyde => 2-Aminomuconate. 2-Aminomuconate semialdehyde + NAD+ + H2O <=> 2-Aminomuconate + H+ + NADH (R03889, EC 1.2.1.32). Catalysed by aminomuconate-semialdehyde dehydrogenase: ALDH8A1 (117666283).

## Reaction sequence 2
(1) L-Tryptophan => 5-Hydroxy-L-tryptophan. Tetrahydrobiopterin + L-Tryptophan + Oxygen <=> 5-Hydroxy-L-tryptophan + Dihydrobiopterin + H2O (R01814, EC 1.14.16.4). Catalysed by tryptophan 5-monooxygenase: TPH2 (117655482), TPH1 (117665266).
(2) 5-Hydroxy-L-tryptophan => Serotonin. 5-Hydroxy-L-tryptophan <=> Serotonin + CO2 (R02701, EC 4.1.1.28). Catalysed by aromatic-L-amino-acid/L-tryptophan decarboxylase: DDC (117664943).
(3) Serotonin => N-Acetylserotonin. Acetyl-CoA + Serotonin <=> CoA + N-Acetylserotonin (R02911, EC 2.3.1.87). Catalysed by arylalkylamine N-acetyltransferase: AANAT (117660475).
(4) N-Acetylserotonin => Melatonin. S-Adenosyl-L-methionine + N-Acetylserotonin <=> S-Adenosyl-L-homocysteine + Melatonin (R03130, EC 2.1.1.4). Catalysed by acetylserotonin O-methyltransferase: 117656671, 117658084, 117658471, 117659424, 117659969, 117660334, 117666934, 117673715, ASMT (117673798), 117673816.

## Further reactions
  L-Tryptophan => Tryptamine. L-Tryptophan <=> Tryptamine + CO2 (R00685, EC 4.1.1.105, 4.1.1.28). Catalysed by aromatic-L-amino-acid/L-tryptophan decarboxylase: DDC.
  3-Hydroxyanthranilate => Cinnavalininate. 2 3-Hydroxyanthranilate + 4 Oxygen <=> Cinnavalininate + 2 Superoxide + 2 Hydrogen peroxide + 2 H+ (R02670, EC 1.11.1.6). Catalysed by catalase: 117665455, 117665458.
  Indole-3-acetaldehyde => Indole-3-acetate. Indole-3-acetaldehyde + NAD+ + H2O <=> Indole-3-acetate + NADH + H+ (R02678, EC 1.2.1.3). Catalysed by aldehyde dehydrogenase (NAD+): ALDH3A2 (117659953), ALDH16A1 (117669109), ALDH2 (117672251), 132708983; aldehyde dehydrogenase family 9 member A1: ALDH9A1 (117661250); aldehyde dehydrogenase family 7 member A1: ALDH7A1 (117661316).
  L-Tryptophan => Indolepyruvate. L-Tryptophan + H2O + Oxygen <=> Indolepyruvate + Ammonia + Hydrogen peroxide (R00677, EC 1.4.3.2). Catalysed by L-amino-acid oxidase: 117668040, 117668047, 132709705, 132709709, 132709710, 132711491.
  L-Formylkynurenine => Formylanthranilate. L-Formylkynurenine + H2O <=> Formylanthranilate + L-Alanine (R03936, EC 3.7.1.3). Catalysed by kynureninase: KYNU.
  Formylanthranilate => Anthranilate. Formylanthranilate + H2O <=> Formate + Anthranilate (R00988, EC 3.5.1.9). Catalysed by arylformamidase: AFMID.
  L-Kynurenine => Anthranilate. L-Kynurenine + H2O <=> Anthranilate + L-Alanine (R00987, EC 3.7.1.3). Catalysed by kynureninase: KYNU.
  L-Kynurenine => 4-(2-Aminophenyl)-2,4-dioxobutanoate. L-Kynurenine + 2-Oxoglutarate <=> 4-(2-Aminophenyl)-2,4-dioxobutanoate + L-Glutamate (R01956, EC 2.6.1.7). Catalysed by kynurenine---oxoglutarate transaminase / cysteine-S-conjugate beta-lyase / glutamine---phenylpyruvate transaminase: KYAT1 (117676582), KYAT3 (117677164).
  3-Hydroxy-L-kynurenine => 4-(2-Amino-3-hydroxyphenyl)-2,4-dioxobutanoate. 3-Hydroxy-L-kynurenine + 2-Oxoglutarate <=> 4-(2-Amino-3-hydroxyphenyl)-2,4-dioxobutanoate + L-Glutamate (R04171, EC 2.6.1.7). Catalysed by kynurenine---oxoglutarate transaminase / cysteine-S-conjugate beta-lyase / glutamine---phenylpyruvate transaminase: KYAT1, KYAT3.
  3-Hydroxykynurenamine => 4,8-Dihydroxyquinoline. 3-Hydroxykynurenamine + Oxygen <=> 4,8-Dihydroxyquinoline + Ammonia + Hydrogen peroxide (R04907, EC 1.4.3.4). Catalysed by monoamine oxidase: 117669427, 117669428.
  2-Oxoadipate => Glutaryl-CoA. 2-Oxoadipate + CoA + NAD+ <=> Glutaryl-CoA + CO2 + NADH + H+ (R01933, EC 1.2.1.-). Catalysed by 2-oxoglutarate dehydrogenase E2 component (dihydrolipoamide succinyltransferase): DLST (117665827); 2-oxoadipate dehydrogenase E1 component: DHTKD1 (117668317).
  Glutaryl-CoA => Crotonoyl-CoA. Glutaryl-CoA + Electron-transferring flavoprotein <=> Crotonoyl-CoA + Reduced electron-transferring flavoprotein + CO2 (R02488, EC 1.3.8.6). Catalysed by glutaryl-CoA dehydrogenase: GCDH (117675624).
  Crotonoyl-CoA => (S)-3-Hydroxybutanoyl-CoA. (S)-3-Hydroxybutanoyl-CoA <=> Crotonoyl-CoA + H2O (R03026, EC 4.2.1.17). Catalysed by enoyl-CoA hydratase: ECHS1 (117657770); enoyl-CoA hydratase / 3-hydroxyacyl-CoA dehydrogenase / 3,2-trans-enoyl-CoA isomerase: EHHADH (117678501); enoyl-CoA hydratase / long-chain 3-hydroxyacyl-CoA dehydrogenase: HADHA (117667656).
  (S)-3-Hydroxybutanoyl-CoA => Acetoacetyl-CoA. (S)-3-Hydroxybutanoyl-CoA + NAD+ <=> Acetoacetyl-CoA + NADH + H+ (R01975, EC 1.1.1.35). Catalysed by 3-hydroxyacyl-CoA dehydrogenase: HADH (117679922); enoyl-CoA hydratase / 3-hydroxyacyl-CoA dehydrogenase / 3,2-trans-enoyl-CoA isomerase: EHHADH.
  Acetoacetyl-CoA => Acetyl-CoA. 2 Acetyl-CoA <=> CoA + Acetoacetyl-CoA (R00238, EC 2.3.1.9). Catalysed by acetyl-CoA C-acetyltransferase: 117656412, ACAT1 (117661085), ACAT2 (117671379).
  5-Hydroxy-L-tryptophan => 5-Hydroxy-N-formylkynurenine. 5-Hydroxy-L-tryptophan + Oxygen <=> 5-Hydroxy-N-formylkynurenine (R02702, EC 1.13.11.52). Catalysed by indoleamine 2,3-dioxygenase: IDO2.
  5-Hydroxy-N-formylkynurenine => 5-Hydroxykynurenine. 5-Hydroxy-N-formylkynurenine + H2O <=> 5-Hydroxykynurenine + Formate (R04911, EC 3.5.1.9). Catalysed by arylformamidase: AFMID.
  5-Hydroxykynurenine => 5-Hydroxykynurenamine. 5-Hydroxykynurenamine + CO2 <=> 5-Hydroxykynurenine (R04909, EC 4.1.1.28). Catalysed by aromatic-L-amino-acid/L-tryptophan decarboxylase: DDC.
  5-Hydroxykynurenamine => 4,6-Dihydroxyquinoline. 5-Hydroxykynurenamine + H2O + Oxygen <=> 4,6-Dihydroxyquinoline + Ammonia + Hydrogen peroxide + H2O (R04908, EC 1.4.3.4). Catalysed by monoamine oxidase: 117669427, 117669428.
  Serotonin => 5-Hydroxyindoleacetaldehyde. Serotonin + H2O + Oxygen <=> 5-Hydroxyindoleacetaldehyde + Ammonia + Hydrogen peroxide (R02908, EC 1.4.3.4). Catalysed by monoamine oxidase: 117669427, 117669428.
  5-Hydroxyindoleacetaldehyde => 5-Hydroxyindoleacetate. 5-Hydroxyindoleacetaldehyde + NAD+ + H2O <=> 5-Hydroxyindoleacetate + H+ + NADH (R04903, EC 1.2.1.3). Catalysed by aldehyde dehydrogenase (NAD+): ALDH3A2, ALDH16A1, ALDH2, 132708983; aldehyde dehydrogenase family 9 member A1: ALDH9A1; aldehyde dehydrogenase family 7 member A1: ALDH7A1.
  5-Hydroxyindoleacetate => 5-Methoxyindoleacetate. S-Adenosyl-L-methionine + 5-Hydroxyindoleacetate <=> S-Adenosyl-L-homocysteine + 5-Methoxyindoleacetate (R04905, EC 2.1.1.4). Catalysed by acetylserotonin O-methyltransferase: 117656671, 117658084, 117658471, 117659424, 117659969, 117660334, 117666934, 117673715, ASMT, 117673816.
  5-Hydroxyindoleacetaldehyde => 5-Hydroxyindoleacetate. 5-Hydroxyindoleacetaldehyde + Oxygen + H2O <=> 5-Hydroxyindoleacetate + Hydrogen peroxide (R04904, EC 1.2.3.1). Catalysed by aldehyde oxidase: AOX1 (117673209).
  Serotonin => Formyl-5-hydroxykynurenamine. Serotonin + Oxygen <=> Formyl-5-hydroxykynurenamine (R02909, EC 1.13.11.52). Catalysed by indoleamine 2,3-dioxygenase: IDO2.
  Melatonin => Formyl-N-acetyl-5-methoxykynurenamine. Melatonin + Oxygen <=> Formyl-N-acetyl-5-methoxykynurenamine (R03628, EC 1.13.11.52). Catalysed by indoleamine 2,3-dioxygenase: IDO2.
  Melatonin => 6-Hydroxymelatonin. Melatonin + [Reduced NADPH---hemoprotein reductase] + Oxygen <=> 6-Hydroxymelatonin + [Oxidized NADPH---hemoprotein reductase] + H2O (R03629, EC 1.14.14.1). Catalysed by cytochrome P450 family 1 subfamily B1: CYP1B1 (117671886).
  Tryptamine => Indole-3-acetaldehyde. Tryptamine + H2O + Oxygen <=> Indole-3-acetaldehyde + Ammonia + Hydrogen peroxide (R02173, EC 1.4.3.22, 1.4.3.4). Catalysed by monoamine oxidase: 117669427, 117669428; diamine oxidase: AOC1 (117669219).

Name of this pathway: Tryptophan metabolism - Pantherophis guttatus (corn snake)
KEGG pathway pgut00380
Class: Metabolism > Amino acid metabolism

## Modules complete in this genome
  Melatonin biosynthesis, animals, tryptophan => serotonin => melatonin (M00037)
  Tryptophan metabolism, tryptophan => kynurenine => 2-aminomuconate (M00038)
  NAD biosynthesis, tryptophan => quinolinate => NAD (M00912)
